Organism: Marchantia polymorpha. Proteins placed by automatic annotation (unreviewed entries).

Other members. Genes: MARPO_0159s0012 (A0A2R6W405), MARPO_0005s0066 (A0A2R6XQL9)

Pathway: FMN biosynthesis (cofactor biosynthesis) in Marchantia polymorpha.
